A KEGG organism pathway
Organism: Halococcus dombrowskii (Prokaryotes > Archaea > Methanobacteriota > Halococcus)
Genes are placed on KEGG's reference pathway by orthology. The organism may not use every step.

[Reactions]
D-Ribose 5-phosphate + D-Glyceraldehyde 3-phosphate + L-Glutamine => Pyridoxal phosphate. D-Ribose 5-phosphate + D-Glyceraldehyde 3-phosphate + L-Glutamine <=> Pyridoxal phosphate + L-Glutamate + 3 H2O + Orthophosphate (R10089, EC 4.3.3.6). Catalysed by pyridoxal 5'-phosphate synthase pdxS subunit: pdxS (MUK72_12595); pyridoxal 5'-phosphate synthase pdxT subunit: pdxT (MUK72_05435).
O-Phospho-4-hydroxy-L-threonine => 4-Hydroxy-L-threonine. O-Phospho-4-hydroxy-L-threonine + H2O <=> 4-Hydroxy-L-threonine + Orthophosphate (R05086, EC 4.2.3.1). Catalysed by threonine synthase: thrC (MUK72_02320), MUK72_04970, MUK72_08160.
Pyridoxine <=> Pyridoxal. Pyridoxine + NADP+ <=> Pyridoxal + NADPH + H+ (R01708, EC 1.1.1.65). Catalysed by pyridoxine 4-dehydrogenase: MUK72_13245.

The pathway described above: Vitamin B6 metabolism - Halococcus dombrowskii
KEGG pathway hdo00750
Class: Metabolism > Metabolism of cofactors and vitamins

[Modules complete in this genome]
Pyridoxal phosphate biosynthesis, R5P + glyceraldehyde-3P + glutamine => pyridoxal-P (M00916)
